Organism: Oryza alta
Source: MapMan bin assignment (PLAZA 5.0)

Genes assigned to this bin (14):
GWHGAZTO026616 GWHGAZTO005758 GWHGAZTO033186 GWHGAZTO010128 GWHGAZTO013321 GWHGAZTO082230 GWHGAZTO035343 GWHGAZTO076508 GWHGAZTO053680 GWHGAZTO077020 GWHGAZTO062344 GWHGAZTO058089 GWHGAZTO027143 GWHGAZTO084261

MapMan bin: Vesicle trafficking > post-Golgi trafficking > vesicle tethering > RAB-GTPase membrane association > RAB-GDI displacement factor (GDF) activities > B-G-class Rab-GDF protein
Identifier: 22.3.4.4.3.2
Parent bin: Vesicle trafficking > post-Golgi trafficking > vesicle tethering > RAB-GTPase membrane association > RAB-GDI displacement factor (GDF) activities
